One subsystem of EMBL GEMs Novosphingobium lentum NBRC 107847, a genome-scale metabolic model of Novosphingobium lentum NBRC 107847: 8 reactions and 4 genes.
The model file names no subsystems; reactions are grouped by the subsystem or pathway that their identifiers have in BiGG, VMH, KEGG or MetaCyc, so a group may be only a fragment of its pathway.

- 3-(4-Hydroxyphenyl)pyruvate + O2 -> CO2 + Homogentisate in the cytosol. 4 Hydroxyphenylpyruvateoxygen oxidoreductase (EC 1.13.11.27), encoded by WP_068076776.1.
- O2 + Homogentisate -> H+ + 4 Maleylacetoacetate in the cytosol. Homogentisateoxygen 1 2 oxidoreductase  decyclizing (EC 1.13.11.5), no gene assigned.
- 4 Maleylacetoacetate -> 4 Fumarylacetoacetate in the cytosol. Maleylacetoacetate isomerase (EC 5.2.1.2), encoded by WP_068073936.1.
- H2O + 4 Fumarylacetoacetate -> Acetoacetate + Fumarate + H+ in the cytosol. Fumarylacetoacetase (EC 3.7.1.2), no gene assigned.
- H2O + NAD+ + 2-Hydroxy-5-carboxymethylmuconate-Semialdehyde -> 2 H+ + NADH + 5-Carboxymethyl-2-hydroxymuconate in the cytosol. 4 carboxy 2 hydroxymuconate 6 semialdehyde dehydrogenase (EC 1.2.1.60), no gene assigned.
- 5-Carboxymethyl-2-hydroxymuconate -> 5-Carboxy-2-oxohept-3-enedioate in the cytosol. 5 carboxymethyl 2 hydroxymuconate delta isomerase (EC 5.3.3.10), no gene assigned.
- 2-Hydroxyhepta-2-4-dienedioate <-> 2-Oxohept-3-ene-1,7-dioate in the cytosol. 2-hydroxyhepta-2,4-diene-1,7-dioate isomerase, encoded by WP_068072368.1 or WP_068077990.1.
- H2O + 2-Oxohept-3-ene-1,7-dioate -> 2,4-Dihydroxyhept-2-enedioate in the cytosol. 2-oxo-hept-3-ene-1,7-dioate hydratase (EC 4.2.1.-), no gene assigned.

Genes: WP_068076776.1, WP_068072368.1, WP_068077990.1, WP_068073936.1

Subsystem: Tyrosine metabolism